Pathway: Streptomycin biosynthesis - Aromatoleum bremense
KEGG pathway abre00521
Organism: Aromatoleum bremense (Prokaryotes > Bacteria > Betaproteobacteria > Aromatoleum)
The steps and any description are KEGG's general ones. This genome's genes are matched to them by orthology.
Class: Metabolism > Biosynthesis of other secondary metabolites

dTDP-L-Rha biosynthesis, Glc-1P => dTDP-L-Rha (module M00793, complete in this genome)
(1) D-Glucose 1-phosphate => dTDP-glucose. dTTP + D-Glucose 1-phosphate <=> Diphosphate + dTDP-glucose (R02328, EC 2.7.7.24). Catalysed by glucose-1-phosphate thymidylyltransferase: rmlA (pbN1_14720).
(2) dTDP-glucose => dTDP-4-oxo-6-deoxy-D-glucose. dTDP-glucose <=> dTDP-4-oxo-6-deoxy-D-glucose + H2O (R06513, EC 4.2.1.46). Catalysed by dTDP-glucose 4,6-dehydratase: rmlB (pbN1_14730).
(3) dTDP-4-oxo-6-deoxy-D-glucose <=> dTDP-4-dehydro-beta-L-rhamnose (R06514, EC 5.1.3.13). Catalysed by dTDP-4-dehydrorhamnose 3,5-epimerase: rmlC (pbN1_14710).
(4) dTDP-4-dehydro-beta-L-rhamnose => dTDP-L-rhamnose. dTDP-L-rhamnose + NADP+ <=> dTDP-4-dehydro-beta-L-rhamnose + NADPH + H+ (R02777, EC 1.1.1.133). Catalysed by dTDP-4-dehydrorhamnose reductase: rmlD (pbN1_14700).

Further reactions
- D-Glucose 1-phosphate <=> D-Glucose 6-phosphate (R08639, EC 5.4.2.2). Catalysed by phosphomannomutase / phosphoglucomutase: pgm (pbN1_09480).
- 1D-myo-Inositol 3-phosphate => myo-Inositol. 1D-myo-Inositol 3-phosphate + H2O <=> myo-Inositol + Orthophosphate (R01187, EC 3.1.3.25). Catalysed by myo-inositol-1(or 4)-monophosphatase: suhB1 (pbN1_09920), suhB2 (pbN1_39410).
- D-Glucose => D-Glucose 6-phosphate. ATP + D-Glucose <=> ADP + D-Glucose 6-phosphate (R00299, EC 2.7.1.2). Catalysed by glucokinase: glk (pbN1_31240).

Modules complete in this genome
- dTDP-L-Rha biosynthesis, Glc-1P => dTDP-L-Rha (M00793)
